A KEGG organism pathway
Organism: Leptospira tipperaryensis (Prokaryotes > Bacteria > Spirochaetota > Leptospira)
Genes are placed on KEGG's reference pathway by orthology. The organism may not use every step.

Reaction sequence 1
1. L-Valine <=> 3-Methyl-2-oxobutanoic acid. L-Valine + 2-Oxoglutarate <=> 3-Methyl-2-oxobutanoic acid + L-Glutamate (R01214, EC 2.6.1.42). Catalysed by branched-chain amino acid aminotransferase: A0128_19335.
2. 3-Methyl-2-oxobutanoic acid => 2-Dehydropantoate. 5,10-Methylenetetrahydrofolate + 3-Methyl-2-oxobutanoic acid + H2O <=> Tetrahydrofolate + 2-Dehydropantoate (R01226, EC 2.1.2.11). Catalysed by 3-methyl-2-oxobutanoate hydroxymethyltransferase: A0128_01810.
3. 2-Dehydropantoate <=> (R)-Pantoate. (R)-Pantoate + NADP+ <=> 2-Dehydropantoate + NADPH + H+ (R02472, EC 1.1.1.169). Catalysed by 2-dehydropantoate 2-reductase: A0128_09435, A0128_17325.
4. New starting compound: L-Aspartate => beta-Alanine. L-Aspartate <=> beta-Alanine + CO2 (R00489, EC 4.1.1.11). Catalysed by aspartate 1-decarboxylase: A0128_07880.
5. (R)-Pantoate + beta-Alanine => Pantothenate. ATP + (R)-Pantoate + beta-Alanine <=> AMP + Diphosphate + Pantothenate (R02473, EC 6.3.2.1). Catalysed by pantoate--beta-alanine ligase: A0128_11205.

Reaction sequence 2
1. Pantothenate => D-4'-Phosphopantothenate. ATP + Pantothenate <=> ADP + D-4'-Phosphopantothenate (R03018, EC 2.7.1.33). Catalysed by type III pantothenate kinase: A0128_03250.
2. D-4'-Phosphopantothenate => (R)-4'-Phosphopantothenoyl-L-cysteine. CTP + D-4'-Phosphopantothenate + L-Cysteine <=> CMP + Diphosphate + (R)-4'-Phosphopantothenoyl-L-cysteine (R04231, EC 6.3.2.5). Catalysed by phosphopantothenate---cysteine ligase (CTP): A0128_01895.
3. (R)-4'-Phosphopantothenoyl-L-cysteine => Pantetheine 4'-phosphate. (R)-4'-Phosphopantothenoyl-L-cysteine <=> Pantetheine 4'-phosphate + CO2 (R03269, EC 4.1.1.36). Catalysed by phosphopantothenoylcysteine decarboxylase: A0128_01890.
4. Pantetheine 4'-phosphate <=> Dephospho-CoA. ATP + Pantetheine 4'-phosphate <=> Diphosphate + Dephospho-CoA (R03035, EC 2.7.7.3). Catalysed by pantetheine-phosphate adenylyltransferase: coaD (A0128_18500).
5. Dephospho-CoA => CoA. ATP + Dephospho-CoA <=> ADP + CoA (R00130, EC 2.7.1.24). Catalysed by dephospho-CoA kinase: coaE (A0128_15305).

Further reactions
3-Aminopropanal => beta-Alanine. 3-Aminopropanal + NAD+ + H2O <=> beta-Alanine + NADH + H+ (R00904, EC 1.2.1.3). Catalysed by aldehyde dehydrogenase (NAD+): A0128_15090.
Pantetheine 4'-phosphate <=> Dephospho-CoA. Dephospho-CoA + H2O <=> Pantetheine 4'-phosphate + AMP (R03036, EC 3.6.1.9). Catalysed by nucleoside triphosphate diphosphatase: A0128_01385.
CoA + Apo-[acyl-carrier protein] => Acyl-carrier protein + Adenosine 3',5'-bisphosphate. CoA + Apo-[acyl-carrier protein] <=> Adenosine 3',5'-bisphosphate + Acyl-carrier protein (R01625, EC 2.7.8.7). Catalysed by holo-[acyl-carrier protein] synthase: acpS (A0128_06345).
Pyruvate => (S)-2-Acetolactate. (S)-2-Acetolactate + CO2 <=> 2 Pyruvate (R00226, EC 2.2.1.6). Catalysed by acetolactate synthase I/II/III large subunit: A0128_19810, A0128_11455, A0128_15070; acetolactate synthase I/III small subunit: A0128_11450.
(S)-2-Acetolactate => (R)-2,3-Dihydroxy-3-methylbutanoate. (R)-2,3-Dihydroxy-3-methylbutanoate + NADP+ <=> (S)-2-Acetolactate + NADPH + H+ (R04439, EC 1.1.1.86). Catalysed by ketol-acid reductoisomerase: A0128_18820.
(R)-2,3-Dihydroxy-3-methylbutanoate => 3-Methyl-2-oxobutanoic acid. (R)-2,3-Dihydroxy-3-methylbutanoate <=> 3-Methyl-2-oxobutanoic acid + H2O (R04441, EC 4.2.1.9). Catalysed by dihydroxy-acid dehydratase: A0128_20530, A0128_12345.
Pantetheine => Pantetheine 4'-phosphate. ATP + Pantetheine <=> ADP + Pantetheine 4'-phosphate (R02971, EC 2.7.1.33). Catalysed by type III pantothenate kinase: A0128_03250.
N-((R)-Pantothenoyl)-L-cysteine => (R)-4'-Phosphopantothenoyl-L-cysteine. ATP + N-((R)-Pantothenoyl)-L-cysteine <=> ADP + (R)-4'-Phosphopantothenoyl-L-cysteine (R04391, EC 2.7.1.33). Catalysed by type III pantothenate kinase: A0128_03250.

The pathway described above: Pantothenate and CoA biosynthesis - Leptospira tipperaryensis
KEGG pathway laj00770
Class: Metabolism > Metabolism of cofactors and vitamins

Modules complete in this genome
Valine/isoleucine biosynthesis, pyruvate => valine / 2-oxobutanoate => isoleucine (M00019)
Pantothenate biosynthesis, valine/L-aspartate => pantothenate (M00119)
Coenzyme A biosynthesis, pantothenate => CoA (M00120)
